1,6-anhydro-N-acetylmuramate degradation in Erwinia piriflorinigrans CFBP 5888

Class: Amino-sugar metabolism. Proteins placed by automatic annotation (unreviewed entries).

Member: anhydro-N-acetylmuramic acid kinase (EC 2.7.1.170). Genes: ydhH (EPIR_1845, V5Z8C4)
  1,6-anhydro-N-acetyl-beta-muramate + ATP + H2O = N-acetyl-D-muramate 6-phosphate + ADP + H(+) [RHEA:24952]
Member: N-acetylmuramic acid 6-phosphate etherase (EC 4.2.1.126). Genes: murQ (EPIR_2707, V5ZA17)
  N-acetyl-D-muramate 6-phosphate + H2O = N-acetyl-D-glucosamine 6-phosphate + (R)-lactate [RHEA:26410]
